A KEGG organism pathway
Organism: Lipotes vexillifer (Yangtze River dolphin) (Eukaryotes > Animals > Mammals > Artiodactyla)
Genes are placed on KEGG's reference pathway by orthology. The organism may not use every step.

Interactions and regulation (reference wiring, genes placed by orthology):
- The complex of EEA1 + RAB5A/RAB5B/RAB5C binds PIK3C3.
- The complex of DYNC1H1 group (DYNC1H1, DYNC2H1, DYNC1I2, DYNC1I1, DYNC1LI2, DYNC1LI1, 103076627 [DYNC1LI]) + RAB7A/RAB7B + 103084952 [RILP] binds the complex of TUBA4A group (TUBA4A, TUBAL3, TUBA1B, TUBA1A, TUBA1C, TUBA8, 103073687 [TUBA], 103082790 [TUBA], 103086172 [TUBA], 103088880 [TUBA]) + TUBB6 group (TUBB6, TUBB2A, TUBB, TUBB4B, TUBB4A, TUBB1, 103075538 [TUBB], 103082376 [TUBB]).
- TUBA4A group binds TUBB6 group.

Genes:
- PIK3C3 (103069584): phosphatidylinositol 3-kinase catalytic subunit type 3-like isoform X1 [K00914; EC 2.7.1.137]
- PIKFYVE (103085543): 1-phosphatidylinositol 3-phosphate 5-kinase isoform X1 [K00921; EC 2.7.1.150]
- PIK3CA (103085303): phosphatidylinositol 4,5-bisphosphate 3-kinase catalytic subunit alpha isoform [K00922; EC 2.7.1.153]
- PIK3CB (103088756): phosphatidylinositol 4,5-bisphosphate 3-kinase catalytic subunit beta isoform [K00922; EC 2.7.1.153]
- PIK3CD (103089257): LOW QUALITY PROTEIN: phosphatidylinositol 4,5-bisphosphate 3-kinase catalytic subunit delta isoform [K00922; EC 2.7.1.153]
- ALPL (103090229): alkaline phosphatase, tissue-nonspecific isozyme [K01077; EC 3.1.3.1]
- ALPI (103090596): intestinal-type alkaline phosphatase [K01077; EC 3.1.3.1]
- CTSG (103088005): cathepsin G [K01319; EC 3.4.21.20]
- 103090225: cathepsin G-like [K01319; EC 3.4.21.20]
- ELANE (103074519): LOW QUALITY PROTEIN: neutrophil elastase [K01327; EC 3.4.21.37]
- PRTN3 (103086930): myeloblastin [K01350; EC 3.4.21.76]
- CTSB (103090468): cathepsin B [K01363; EC 3.4.22.1]
- CTSL (103085310): cathepsin L1 [K01365; EC 3.4.22.15]
- 103089492: cathepsin L1-like [K01365; EC 3.4.22.15]
- CTSS (103074342): cathepsin S isoform X1 [K01368; EC 3.4.22.27]
- CTSK (103075087): cathepsin K [K01371; EC 3.4.22.38]
- CTSD (103083086): cathepsin D isoform X1 [K01379; EC 3.4.23.5]
- MMP8 (103088779): neutrophil collagenase [K01402; EC 3.4.24.34]
- MMP9 (103086240): matrix metalloproteinase-9 [K01403; EC 3.4.24.35]
- DNM3 (103074090): dynamin-3 isoform X1 [K01528; EC 3.6.5.5]
- DNM1 (103090124): dynamin-1 isoform X1 [K01528; EC 3.6.5.5]
- ATP6V1H (103070491): V-type proton ATPase subunit H isoform X1 [K02144]
- ATP6V1A (103082380): V-type proton ATPase catalytic subunit A [K02145; EC 7.1.2.2]
- ATP6V0D2 (103076568): V-type proton ATPase subunit d 2 [K02146]
- ATP6V0D1 (103088910): V-type proton ATPase subunit d 1 [K02146]
- ATP6V1B2 (103084496): V-type proton ATPase subunit B, brain isoform isoform X1 [K02147]
- ATP6V1B1 (103089161): V-type proton ATPase subunit B, kidney isoform [K02147]
- ATP6V1C2 (103083130): V-type proton ATPase subunit C 2 isoform X1 [K02148]
- ATP6V1C1 (103087392): V-type proton ATPase subunit C 1 isoform X1 [K02148]
- ATP6V1D (103070339): V-type proton ATPase subunit D isoform X1 [K02149]
- ATP6V1E2 (103085259): V-type proton ATPase subunit E 2 [K02150]
- ATP6V1E1 (103088078): V-type proton ATPase subunit E 1 isoform X1 [K02150]
- ATP6V1F (103086516): V-type proton ATPase subunit F [K02151]
- ATP6V1G3 (103075215): V-type proton ATPase subunit G 3 [K02152]
- ATP6V1G1 (103079179): V-type proton ATPase subunit G 1 [K02152]
- ATP6V1G2 (103084055): V-type proton ATPase subunit G 2 isoform X1 [K02152]
- ATP6V0E1 (103074540): V-type proton ATPase subunit e 1 [K02153]
- 103074880: V-type H+-transporting ATPase subunit e [K02153]
- ATP6V0E2 (103091085): V-type proton ATPase subunit e 2 [K02153]
- TCIRG1 (103068412): V-type proton ATPase 116 kDa subunit a isoform 3 [K02154]
- ATP6V0A1 (103068959): V-type proton ATPase 116 kDa subunit a isoform 1 isoform X1 [K02154]
- ATP6V0A4 (103073171): V-type proton ATPase 116 kDa subunit a isoform 4 [K02154]
- ATP6V0A2 (103076601): V-type proton ATPase 116 kDa subunit a isoform 2 [K02154]
- ATP6V0C (103082482): V-type proton ATPase 16 kDa proteolipid subunit [K02155]
- PIK3R1 (103070370): phosphatidylinositol 3-kinase regulatory subunit alpha isoform X1 [K02649]
- PIK3R3 (103078725): LOW QUALITY PROTEIN: phosphatidylinositol 3-kinase regulatory subunit gamma [K02649]
- PIK3R2 (103083960): phosphatidylinositol 3-kinase regulatory subunit beta [K02649]
- ATP6V0B (103086315): V-type proton ATPase 21 kDa proteolipid subunit isoform X1 [K03661]
- ATP6AP1 (103072213): V-type H+-transporting ATPase S1 subunit [K03662]
- C3 (103083690): complement C3 [K03990]
- MBL2 (103078444): LOW QUALITY PROTEIN: mannose-binding protein C [K03991]
- 103087584: mannose-binding protein A-like [K03991]
- CD14 (103078399): monocyte differentiation antigen CD14 [K04391]
- RAC1 (103074749): ras-related C3 botulinum toxin substrate 1 isoform X1 [K04392]
- DCTN1 (103080864): dynactin subunit 1 isoform X1 [K04648]
- THBS3 (103068905): thrombospondin-3 [K04659]
- THBS4 (103083668): thrombospondin-4 [K04659]
- THBS2 (103086398): LOW QUALITY PROTEIN: thrombospondin-2 [K04659]
- COMP (103090939): cartilage oligomeric matrix protein isoform X1 [K04659]
- CFTR (103088529): cystic fibrosis transmembrane conductance regulator [K05031; EC 5.6.1.6]
- TLR1 (103090542): toll-like receptor 1 [K05398]
- TAP1 (103084615): LOW QUALITY PROTEIN: antigen peptide transporter 1 [K05653; EC 7.4.2.14]
- TAP2 (103072764): LOW QUALITY PROTEIN: antigen peptide transporter 2 [K05654; EC 7.4.2.14]
- ACTB (103077223): actin, cytoplasmic 1 [K05692]
- ACTG1 (103086383): actin, cytoplasmic 2 [K05692]
- ITGB1 (103070821): integrin beta-1 isoform X1 [K05719]
- SYK (103079796): tyrosine-protein kinase SYK isoform X1 [K05855; EC 2.7.10.2]
- CD36 (103080073): platelet glycoprotein 4 isoform X1 [K06259]
- ITGAM (103073578): integrin alpha-M [K06461]
- 103068717: low affinity immunoglobulin gamma Fc region receptor III-like [K06463]
- ITGB2 (103079755): integrin beta-2 [K06464]
- 103088193: low affinity immunoglobulin gamma Fc region receptor II-like [K06472]
- ITGA2 (103085988): integrin alpha-2 [K06481]
- ITGA5 (103074553): integrin alpha-5 [K06484]
- ITGAV (103087072): integrin alpha-V [K06487]
- ITGB3 (103070292): integrin beta-3 isoform X1 [K06493]
- CD63 (103070073): CD63 antigen [K06497]
- LAMP1 (103073071): lysosome-associated membrane glycoprotein 1 [K06528]
- LAMP2 (103088212): lysosome-associated membrane glycoprotein 2 isoform X1 [K06528]
- MSR1 (103084766): macrophage scavenger receptor types I and II isoform X1 [K06558]
- MRC2 (103072302): C-type mannose receptor 2 [K06560]
- MRC1 (103081624): macrophage mannose receptor 1 [K06560]
- PLA2R1 (103084680): LOW QUALITY PROTEIN: secretory phospholipase A2 receptor [K06560]
- 103080868: CD209 antigen-like protein 2-like [K06563]
- ITGB5 (103089053): integrin beta-5 [K06588]
- 103076235: MHC class I antigen [K06751]
- 103083060: MHC class I antigen [K06751]
- 103085165: MHC class I antigen [K06751]
- 103086977: MHC class I antigen [K06751]
- 103083691: MHC class II antigen [K06752]
- 103085172: MHC class II antigen [K06752]
- 103085441: MHC class II antigen [K06752]
- 103086000: MHC class II antigen [K06752]
- 103086796: MHC class II antigen [K06752]
- 103087297: MHC class II antigen [K06752]
- 103087452: MHC class II antigen [K06752]
- 103087567: MHC class II antigen [K06752]
- 103075075: putative V-set and immunoglobulin domain-containing-like protein IGHV4OR15-8-like [K06856]
- 103075361: putative V-set and immunoglobulin domain-containing-like protein IGHV4OR15-8-like [K06856]
- SEC61G (103071678): protein transport protein Sec61 subunit gamma [K07342]
- TUBA4A (103072784): tubulin alpha-4A chain isoform X1 [K07374]
- 103073687: tubulin alpha-3 chain-like [K07374]
- TUBAL3 (103075111): LOW QUALITY PROTEIN: tubulin alpha chain-like 3 [K07374]
- TUBA1B (103080842): tubulin alpha-1B chain [K07374]
- TUBA1A (103081399): tubulin alpha-1A chain [K07374]
- TUBA1C (103081669): tubulin alpha-1C chain isoform X1 [K07374]
- 103082790: tubulin alpha-1D chain-like [K07374]
- 103086172: tubulin alpha-1B chain-like [K07374]
- 103088880: tubulin alpha-3 chain-like [K07374]
- TUBA8 (103089420): tubulin alpha-8 chain isoform X1 [K07374]
- TUBB6 (103071960): tubulin beta [K07375]
- 103075538: tubulin beta [K07375]
- TUBB2A (103076433): tubulin beta [K07375]
- TUBB (103080542): tubulin beta [K07375]
- TUBB4B (103082226): tubulin beta [K07375]
- TUBB4A (103082231): tubulin beta [K07375]
- 103082376: tubulin beta [K07375]
- TUBB1 (103086225): tubulin beta [K07375]
- RAC2 (103076541): ras-related C3 botulinum toxin substrate 2 [K07860]
- RAB27A (103080402): ras-related protein Rab-27A [K07885]
- RAB27B (103087022): ras-related protein Rab-27B [K07886]
- RAB5A (103075981): ras-related protein Rab-5A isoform X1 [K07887]
- RAB5B (103088513): ras-related protein Rab-5B isoform X1 [K07888]
- RAB5C (103080992): ras-related protein Rab-5C [K07889]
- RAB7A (103088406): ras-related protein Rab-7a [K07897; EC 3.6.5.2]
- RAB7B (103079192): ras-related protein Rab-7b [K07898]
- CYBA (103090543): cytochrome b-245 light chain-like [K08009]
- NCF2 (103068860): neutrophil cytosol factor 2 isoform X1 [K08010]
- NCF1 (103072544): neutrophil cytosol factor 1 [K08011]
- NCF4 (103079940): neutrophil cytosol factor 4 [K08012]
- CANX (103085293): calnexin isoform X1 [K08054]
- CALR (103082644): calreticulin [K08057]
- PIK3R4 (103070031): phosphoinositide 3-kinase regulatory subunit 4 [K08333; EC 2.7.11.1]
- BECN1 (103074754): beclin-1 isoform X1 [K08334]
- BECN2 (103090594): beclin-2 [K08334]
- ATG12 (103087718): ubiquitin-like protein ATG12 [K08336]
- ATG7 (103072744): LOW QUALITY PROTEIN: ubiquitin-like modifier-activating enzyme ATG7 [K08337]
- ATG5 (103071880): autophagy protein 5 isoform X1 [K08339]
- GABARAPL2 (103076028): gamma-aminobutyric acid receptor-associated protein-like 2 [K08341]
- GABARAP (103079501): gamma-aminobutyric acid receptor-associated protein [K08341]
- 103081682: gamma-aminobutyric acid receptor-associated protein-like 1-like [K08341]
- GABARAPL1 (103091447): gamma-aminobutyric acid receptor-associated protein-like 1 [K08341]
- ATG4D (103083603): cysteine protease ATG4D isoform X1 [K08342; EC 3.4.22.-]
- ATG4B (103085216): cysteine protease ATG4B [K08342; EC 3.4.22.-]
- ATG4C (103087941): cysteine protease ATG4C [K08342; EC 3.4.22.-]
- ATG4A (103091232): cysteine protease ATG4A isoform X1 [K08342; EC 3.4.22.-]
- ATG3 (103083594): ubiquitin-like-conjugating enzyme ATG3 [K08343]
- STX7 (103080401): syntaxin-7 [K08488]
- STX18 (103090733): syntaxin-18 [K08492]
- 103077489: synaptosomal-associated protein 23-like isoform X1 [K08508]
- SNAP23 (103087100): synaptosomal-associated protein 23 isoform X1 [K08508]
- VAMP7 (103088397): vesicle-associated membrane protein 7-like isoform X1 [K08515]
- 103090091: vesicle-associated membrane protein 712-like [K08515]
- SEC22B (103083868): vesicle-trafficking protein SEC22b-like [K08517]
- OLR1 (103075523): oxidized low-density lipoprotein receptor 1 [K08763]
- SEC61B (103071399): protein transport protein Sec61 subunit beta [K09481]
- COLEC12 (103083913): collectin-12 [K10062]
- COLEC11 (103089322): collectin-11 isoform X1 [K10066]
- 103087851: pulmonary surfactant-associated protein A-like isoform X1 [K10067]
- SFTPD (103087312): pulmonary surfactant-associated protein D [K10068]
- CLEC7A (103075805): C-type lectin domain family 7 member A isoform X1 [K10074]
- M6PR (103077969): cation-dependent mannose-6-phosphate receptor [K10089]
- 103084777: ficolin [K10104]
- FCN1 (103085048): ficolin [K10104]
- FCN3 (103090678): ficolin [K10104]
- TLR2 (103090179): toll-like receptor 2-like isoform X1 [K10159]
- TLR4 (103074659): toll-like receptor 4 [K10160]
- TLR6 (103090802): toll-like receptor 6 [K10169]
- DYNC1H1 (103073124): dynein cytoplasmic 1 heavy chain [K10413]
- DYNC2H1 (103075753): dynein cytoplasmic 2 heavy chain [K10414]
- DYNC1I2 (103072064): dynein cytoplasmic 1 intermediate chain [K10415]
- DYNC1I1 (103073371): dynein cytoplasmic 1 intermediate chain [K10415]
- DYNC1LI2 (103073946): cytoplasmic dynein 1 light intermediate chain 2 isoform X1 [K10416]
- 103076627: cytoplasmic dynein 1 light intermediate chain 1-like [K10416]
- DYNC1LI1 (103078785): cytoplasmic dynein 1 light intermediate chain 1 isoform X1 [K10416]
- DYNC2LI1 (103080783): dynein cytoplasmic 2 light intermediate chain [K10417]
- DYNLL2 (103070040): dynein light chain LC8-type [K10418]
- DYNLL1 (103081368): dynein light chain LC8-type [K10418]
- DYNLRB2 (103074403): dynein light chain roadblock-type 2 [K10419]
- DYNLRB1 (103089994): dynein light chain roadblock-type 1 [K10419]
- DYNLT1 (103070757): dynein light chain Tctex-type 1/3 [K10420]
- DYNLT3 (103079193): dynein light chain Tctex-type 1/3 [K10420]
- 103090823: dynein light chain Tctex-type 1/3 [K10420]
- DCTN2 (103091163): dynactin 2 [K10424]
- DCTN3 (103075257): dynactin 3 [K10425]
- DCTN4 (103078229): dynactin 4 [K10426]
- DCTN5 (103089746): dynactin 5 [K10427]
- DCTN6 (103084166): dynactin 6 [K10428]
- MAP1LC3B (103088245): microtubule-associated proteins 1A/1B light chain 3B isoform X1 [K10435]
- MAP1LC3A (103089731): microtubule-associated proteins 1A/1B light chain 3A [K10435]
- MAP1LC3C (103090066): LOW QUALITY PROTEIN: microtubule-associated proteins 1A/1B light chain 3C-like [K10435]
- MPO (103083642): myeloperoxidase [K10789; EC 1.11.2.2]
- 103079854: protein transport protein Sec61 subunit alpha isoform 2-like [K10956]
- SEC61A1 (103086204): protein transport protein Sec61 subunit alpha isoform 1 isoform X1 [K10956]
- SEC61A2 (103088812): protein transport protein Sec61 subunit alpha isoform 2 isoform X1 [K10956]
- ANPEP (103069446): aminopeptidase N [K11140; EC 3.4.11.2]
- HGS (103084443): hepatocyte growth factor-regulated tyrosine kinase substrate [K12182]
- EEA1 (103068954): early endosome antigen 1 [K12478]
- FCGR2B (103088736): low affinity immunoglobulin gamma Fc region receptor II-like [K12560]
- NOS1 (103090138): nitric oxide synthase, brain [K13240; EC 1.14.13.39]
- STX4 (103078547): syntaxin-4 [K13502]
- VAMP2 (103071117): vesicle-associated membrane protein 2 [K13504]
- VAMP3 (103081220): vesicle-associated membrane protein 3 [K13505]
- STX12 (103078194): syntaxin-12 [K13813]
- CORO1A (103075823): coronin-1A isoform X1 [K13882]
- 103084952: rab-interacting lysosomal protein-like [K13883]
- MARCO (103086818): macrophage receptor MARCO [K13884]
- SCARB1 (103074371): scavenger receptor class B member 1 isoform X1 [K13885]
- LYZ (103080876): lysozyme C [K13915; EC 3.2.1.17]
- ALB (103087788): serum albumin [K16141]
- ACTR1A (103078734): centractin [K16575]
- ACTR1B (103085219): centractin [K16575]
- ACTR10 (103068937): actin-related protein 10 [K16576]
- THBS1 (103080694): thrombospondin-1 [K16857]
- LTF (103082386): lactotransferrin [K17283; EC 3.4.21.-]
- ATG16L1 (103068286): autophagy-related protein 16-1 isoform X1 [K17890]
- RUBCN (103068394): run domain Beclin-1 interacting and cysteine-rich containing protein [K19330]
- RABGEF1 (103088357): rab5 GDP/GTP exchange factor isoform X1 [K20131]
- OSBPL1A (103077410): oxysterol-binding protein-related protein 1 isoform X1 [K20174]
- OSBPL2 (103089638): oxysterol-binding protein-related protein 2 isoform X1 [K20174]
- VPS11 (103086081): vacuolar protein sorting-associated protein 11 homolog [K20179]
- VPS16 (103075106): vacuolar protein sorting-associated protein 16 homolog isoform X1 [K20180]
- VPS18 (103072763): vacuolar protein sorting-associated protein 18 homolog [K20181]
- VPS33A (103085576): vacuolar protein sorting-associated protein 33A [K20182]
- VPS39 (103090416): vam6/Vps39-like protein [K20183]
- VPS41 (103090394): vacuolar protein sorting-associated protein 41 homolog isoform X1 [K20184]
- MON1B (103072891): vacuolar fusion protein MON1 homolog B [K20195]
- MON1A (103074738): vacuolar fusion protein MON1 homolog A isoform X1 [K20195]
- LCN2 (103088715): lipocalin 2 [K21129]
- UVRAG (103075835): UV radiation resistance-associated gene protein isoform X1 [K21249]
- CYBB (103078741): cytochrome b-245 heavy chain-like isoform X1 [K21421; EC 1.-.-.-]
- HVCN1 (103072452): voltage-gated hydrogen channel 1 [K22644]
- DNM2 (103085901): dynamin-2 isoform X1 [K23484; EC 3.6.5.5]
- AZU1 (103087199): azurocidin [K24665]
- BPI (103068758): bactericidal permeability-increasing protein [K25374]
- TIMD4 (103069596): T-cell immunoglobulin and mucin domain-containing protein 4 [K26936]
- CCZ1 (103072257): vacuolar fusion protein CCZ1 homolog [K27045]
- GAPVD1 (103074861): GTPase-activating protein and VPS9 domain-containing protein 1 [K27566]

This pathway is Phagosome - Lipotes vexillifer (Yangtze River dolphin).
KEGG pathway lve04145
Class: Cellular Processes > Transport and catabolism

Phagocytosis is the process of taking in relatively large particles by a cell, and is a central mechanism in the tissue remodeling, inflammation, and defense against infectious agents. A phagosome is formed when the specific receptors on the phagocyte surface recognize ligands on the particle surface. After formation, nascent phagosomes progressively acquire digestive characteristics. This maturation of phagosomes involves regulated interaction with the other membrane organelles, including recycling endosomes, late endosomes and lysosomes. The fusion of phagosomes and lysosomes releases toxic products that kill most bacteria and degrade them into fragments. However, some bacteria have strategies to escape the bactericidal mechanisms associated with phagocytosis and survive within host phagocytes.
